Riboflavin biosynthesis in Glomus cerebriforme

Class: Cofactor biosynthesis. Proteins placed by automatic annotation (unreviewed entries).

Sub-pathway: 2-hydroxy-3-oxobutyl phosphate from D-ribulose 5-phosphate
Step 1 of 1: 3,4-dihydroxy-2-butanone-4-phosphate synthase (EC 4.1.99.12). Genes: C1645_816887 (A0A397TAI6)
  D-ribulose 5-phosphate = (2S)-2-hydroxy-3-oxobutyl phosphate + formate + H(+) [RHEA:18457]

Sub-pathway: riboflavin from 2-hydroxy-3-oxobutyl phosphate and 5-amino-6-(D-ribitylamino)uracil
Step 1 of 2: 6,7-dimethyl-8-ribityllumazine synthase (EC 2.5.1.78). Genes: C1645_688093 (A0A397TFT2)
  (2S)-2-hydroxy-3-oxobutyl phosphate + 5-amino-6-(D-ribitylamino)uracil = 6,7-dimethyl-8-(1-D-ribityl)lumazine + phosphate + 2 H2O + H(+) [RHEA:26152]

Not placed at a step:
Member: 2,5-diamino-6-(ribosylamino)-4(3H)-pyrimidinone 5'-phosphate reductase (EC 1.1.1.302). Genes: C1645_773084 (A0A397ST50)
  2,5-diamino-6-(1-D-ribitylamino)pyrimidin-4(3H)-one 5'-phosphate + NADP(+) = 2,5-diamino-6-(1-D-ribosylamino)pyrimidin-4(3H)-one 5'-phosphate + NADPH + H(+) [RHEA:27278]
  2,5-diamino-6-(1-D-ribitylamino)pyrimidin-4(3H)-one 5'-phosphate + NAD(+) = 2,5-diamino-6-(1-D-ribosylamino)pyrimidin-4(3H)-one 5'-phosphate + NADH + H(+) [RHEA:27274]
